Organism: Castanea mollissima
Source: PlantRegMap

Genes with the motif in their promoter (1119):
augustus_masked-scaffold00167-abinit-gene-1.9, augustus_masked-scaffold00287-abinit-gene-0.0, augustus_masked-scaffold00346-abinit-gene-0.7, augustus_masked-scaffold00519-abinit-gene-0.0, augustus_masked-scaffold00682-abinit-gene-0.12, augustus_masked-scaffold00744-abinit-gene-0.6, augustus_masked-scaffold00767-abinit-gene-0.2, augustus_masked-scaffold00818-abinit-gene-0.19, augustus_masked-scaffold00897-abinit-gene-0.2, augustus_masked-scaffold00922-abinit-gene-0.7, augustus_masked-scaffold00936-abinit-gene-0.9, augustus_masked-scaffold00970-abinit-gene-0.1, augustus_masked-scaffold01028-abinit-gene-0.20, augustus_masked-scaffold01076-abinit-gene-0.3, augustus_masked-scaffold01120-abinit-gene-0.13, augustus_masked-scaffold01169-abinit-gene-0.6, augustus_masked-scaffold01205-abinit-gene-0.1, augustus_masked-scaffold01250-abinit-gene-0.7, augustus_masked-scaffold01362-abinit-gene-0.1, augustus_masked-scaffold01692-abinit-gene-0.0, augustus_masked-scaffold01788-abinit-gene-0.7, augustus_masked-scaffold01871-abinit-gene-0.7, augustus_masked-scaffold02212-abinit-gene-0.7, augustus_masked-scaffold02244-abinit-gene-0.3, augustus_masked-scaffold02392-abinit-gene-0.1,
augustus_masked-scaffold02560-abinit-gene-0.0, augustus_masked-scaffold02615-abinit-gene-0.2, augustus_masked-scaffold02630-abinit-gene-0.6, augustus_masked-scaffold03126-abinit-gene-0.8, augustus_masked-scaffold03130-abinit-gene-0.1, augustus_masked-scaffold03148-abinit-gene-0.0, augustus_masked-scaffold04017-abinit-gene-0.5, augustus_masked-scaffold04862-abinit-gene-0.3, augustus_masked-scaffold05163-abinit-gene-0.0, augustus_masked-scaffold05270-abinit-gene-0.0, augustus_masked-scaffold05622-abinit-gene-0.4, augustus_masked-scaffold05865-abinit-gene-0.1, augustus_masked-scaffold06329-abinit-gene-0.2, augustus_masked-scaffold06685-abinit-gene-0.1, augustus_masked-scaffold06917-abinit-gene-0.2, augustus_masked-scaffold07171-abinit-gene-0.0, augustus_masked-scaffold07214-abinit-gene-0.3, augustus_masked-scaffold07861-abinit-gene-0.2, augustus_masked-scaffold08053-abinit-gene-0.3, augustus_masked-scaffold08110-abinit-gene-0.0, augustus_masked-scaffold08196-abinit-gene-0.2, augustus_masked-scaffold08733-abinit-gene-0.2, augustus_masked-scaffold09420-abinit-gene-0.0, augustus_masked-scaffold09735-abinit-gene-0.3, augustus_masked-scaffold09920-abinit-gene-0.2,
augustus_masked-scaffold09943-abinit-gene-0.1, augustus_masked-scaffold09980-abinit-gene-0.2, augustus_masked-scaffold10186-abinit-gene-0.2, augustus_masked-scaffold10193-abinit-gene-0.0, augustus_masked-scaffold11319-abinit-gene-0.1, augustus_masked-scaffold11350-abinit-gene-0.1, augustus_masked-scaffold13370-abinit-gene-0.2, augustus_masked-scaffold13566-abinit-gene-0.0, augustus_masked-scaffold13733-abinit-gene-0.1, augustus_masked-scaffold13829-abinit-gene-0.0, augustus_masked-scaffold14916-abinit-gene-0.1, augustus_masked-scaffold15042-abinit-gene-0.3, augustus_masked-scaffold16526-abinit-gene-0.0, augustus_masked-scaffold16871-abinit-gene-0.0, augustus_masked-scaffold17569-abinit-gene-0.0, augustus_masked-scaffold17731-abinit-gene-0.0, augustus_masked-scaffold18510-abinit-gene-0.0, augustus_masked-scaffold22018-abinit-gene-0.0, augustus_masked-scaffold25367-abinit-gene-0.0, augustus_masked-scaffold28168-abinit-gene-0.0, augustus_masked-scaffold30658-abinit-gene-0.0, augustus_masked-scaffold30808-abinit-gene-0.0, augustus_masked-scaffold39269-abinit-gene-0.0, g100, g1004,
g10061, g10310, g10314, g10355, g10464, g10516, g10596, g10716, g10769, g10787, g1079, g10964, g11072, g1111, g11182, g11198, g1141, g11537, g11607, g11882, g12124, g12147, g12149, g12205, g12211,
g12486, g12546, g12547, g12550, g12648, g12790, g12821, g12822, g12901, g12980, g13080, g131, g13278, g13390, g13499, g1356, g13602, g13758, g13854, g13880, g13895, g13950, g14324, g14342, g14374,
g14376, g1446, g14491, g14504, g1471, g14730, g14757, g14842, g14898, g14899, g14930, g15, g15086, g1527, g15541, g15595, g15639, g15687, g15727, g1573, g1580, g15821, g15946, g15956, g1605,
g16143, g1635, g16491, g16531, g16562, g16596, g16600, g16756, g16872, g16893, g17129, g17177, g17326, g17473, g1770, g18021, g18212, g18282, g1842, g18558, g18729, g1891, g18938, g18960, g19004,
g19081, g19173, g19176, g19226, g19255, g19423, g19500, g19689, g19855, g1986, g19912, g20056, g20077, g2008, g2017, g20201, g20219, g20271, g20427, g20539, g20666, g20739, g2078, g20834, g20880,
g20899, g21001, g21093, g21146, g21213, g2124, g21355, g2142, g21447, g21450, g21515, g21839, g21882, g21988, g22030, g22190, g22222, g22223, g22254, g2241, g22460, g22499, g22830, g22952, g23021,
g23143, g23159, g2317, g23240, g23346, g23431, g23629, g23647, g24015, g24149, g24207, g24212, g24240, g24366, g2473, g24830, g24911, g24999, g2529, g25297, g2530, g25323, g25331, g25508, g25517,
g25596, g25598, g25599, g25611, g25676, g25678, g25692, g25694, g25728, g25908, g26025, g26027, g26038, g26040, g26122, g26147, g26253, g26329, g26715, g26716, g26807, g26893, g2694, g26961, g26994,
g27157, g27286, g27400, g27403, g27682, g27712, g27823, g27983, g28162, g28231, g28251, g28324, g28538, g28569, g28570, g28590, g28725, g2877, g28900, g28969, g28985, g28987, g2909, g29238, g29323,
g29358, g29501, g29660, g29730, g2978, g29826, g29930, g30026, g30124, g30125, g30195, g3024, g30377, g30402, g30450, g30628, g30771, g30827, g30828, g30849, g30964, g31450, g31467, g31474, g31553,
g31564, g31715, g31752, g31797, g31826, g32036, g32089, g32090, g32130, g32206, g32246, g32318, g32349, g32368, g32447, g32452, g32458, g32620, g32772, g33057, g33081, g33098, g33099, g33426, g33428,
g33618, g33623, g33645, g33680, g33684, g33788, g33807, g33876, g33912, g3393, g33984, g34022, g34214, g34335, g34567, g34608, g34636, g34646, g34677, g34717, g34721, g3478, g34886, g35112, g35147,
g35251, g35302, g35303, g35306, g35343, g35565, g35610, g35629, g3581, g35865, g35900, g3609, g3612, g36430, g36460, g36556, g36579, g36600, g36734, g36751, g36846, g3699, g37044, g37140, g37144,
g37158, g37212, g37234, g37284, g37408, g37615, g37618, g37825, g37911, g3792, g3793, g37934, g3800, g38122, g38527, g38538, g38554, g38685, g38709, g38733, g38820, g38894, g38934, g39054, g39088,
g39189, g39334, g39348, g39365, g39471, g39738, g39748, g39775, g39878, g40067, g40088, g40179, g40219, g40503, g40884, g40939, g40954, g41119, g41167, g41233, g41332, g41382, g41386, g41426, g41438,
g41800, g41820, g41827, g41838, g41896, g41986, g42002, g42164, g42236, g42374, g42433, g42473, g42517, g42526, g42580, g42615, g42767, g42780, g42905, g42963, g431, g43147, g43254, g43294, g43517,
g4352, g43624, g43886, g4389, g44039, g44041, g44089, g44156, g44194, g44283, g44395, g44506, g44617, g44871, g44914, g45002, g45003, g45008, g45043, g453, g4533, g45441, g45592, g45633, g45679,
g4574, g45909, g45924, g46135, g46333, g46834, g46893, g46920, g4699, g47066, g47461, g47485, g47486, g47556, g47598, g47610, g47643, g47650, g47796, g4782, g47823, g47841, g47958, g47967, g48005,
g48099, g48219, g48224, g48314, g48339, g4835, g48359, g48369, g48460, g48467, g48472, g48501, g48533, g48632, g48769, g48819, g48924, g49024, g49067, g49113, g49288, g4940, g49421, g49442, g49561,
g49616, g49628, g49672, g497, g49763, g49862, g49918, g49946, g50012, g50074, g50133, g50225, g50258, g50308, g50336, g50379, g50390, g50576, g50577, g50592, g50734, g50918, g5094, g50963, g50974,
g51333, g51457, g51484, g51623, g51636, g5169, g51755, g51851, g51863, g51956, g52081, g52194, g52536, g52670, g52683, g52701, g52706, g52714, g5283, g52844, g53138, g5314, g53189, g53258, g53273,
g53404, g53524, g53608, g53635, g53745, g53754, g53764, g54142, g54172, g543, g54387, g5442, g54468, g54518, g54544, g54569, g54574, g54881, g54898, g54906, g54918, g54941, g54996, g55110, g55242,
g55492, g55494, g55511, g55528, g55553, g55716, g5572, g55730, g55884, g55927, g56255, g56259, g56331, g5635, g56485, g56494, g56665, g56698, g56802, g56920, g56939, g56990, g57109, g57126, g57157,
g57252, g57293, g5734, g57609, g57799, g57921, g58083, g58167, g5823, g58341, g58371, g58397, g58414, g58479, g58523, g58645, g58660, g58666, g58759, g58780, g58934, g58938, g5896, g58974, g5899,
g59021, g59199, g59269, g59294, g59652, g59851, g59874, g60210, g6022, g60466, g60503, g60562, g60648, g60757, g60914, g60989, g61039, g61332, g6142, g61520, g61599, g61762, g61797, g61872, g61961,
g62180, g62184, g62432, g62433, g62438, g62495, g62682, g6272, g62755, g62782, g62945, g63006, g63049, g63100, g6311, g63137, g63377, g63387, g63447, g63597, g63625, g6394, g6395, g64102, g64261,
g64324, g64325, g64330, g6447, g64620, g64628, g64735, g64769, g64981, g6518, g65223, g65374, g65712, g65789, g65831, g65978, g66071, g6632, g66427, g66780, g66827, g66944, g66999, g67025, g67150,
g67390, g67747, g67904, g67905, g6811, g68138, g68553, g68615, g68737, g68798, g68898, g68935, g69183, g69380, g69539, g69587, g69593, g70075, g70189, g70215, g70527, g70618, g70964, g71179, g71254,
g71284, g71291, g71344, g71387, g71535, g71872, g72142, g73159, g73209, g73427, g73461, g7350, g73761, g73765, g73859, g739, g73920, g74030, g74050, g74159, g74362, g74395, g74512, g7464, g74793,
g74849, g7494, g74971, g7500, g75091, g76014, g76224, g76331, g76502, g76736, g7692, g76936, g7704, g77419, g77968, g78166, g79105, g79176, g79282, g79322, g7968, g79964, g8331, g8386, g8443,
g8473, g8558, g8666, g8754, g8858, g891, g899, g9046, g9096, g911, g9183, g9235, g936, g9604, g9677, g9763, g9858, g9973, maker-scaffold00011-snap-gene-2.46, maker-scaffold00012-snap-gene-2.40, maker-scaffold00019-snap-gene-0.43, maker-scaffold00025-snap-gene-1.39, maker-scaffold00029-snap-gene-0.40, maker-scaffold00033-snap-gene-1.44, maker-scaffold00043-snap-gene-0.53,
maker-scaffold00058-snap-gene-1.33, maker-scaffold00065-snap-gene-1.31, maker-scaffold00085-augustus-gene-1.40, maker-scaffold00085-snap-gene-0.42, maker-scaffold00090-snap-gene-0.37, maker-scaffold00112-augustus-gene-0.20, maker-scaffold00133-snap-gene-1.27, maker-scaffold00135-snap-gene-1.37, maker-scaffold00174-snap-gene-1.21, maker-scaffold00187-snap-gene-0.25, maker-scaffold00250-snap-gene-0.36, maker-scaffold00289-augustus-gene-0.31, maker-scaffold00295-augustus-gene-0.26, maker-scaffold00311-snap-gene-0.32, maker-scaffold00317-snap-gene-1.21, maker-scaffold00371-snap-gene-0.30, maker-scaffold00394-augustus-gene-0.31, maker-scaffold00407-snap-gene-1.26, maker-scaffold00436-snap-gene-1.9, maker-scaffold00460-snap-gene-1.14, maker-scaffold00616-augustus-gene-0.46, maker-scaffold00628-snap-gene-0.47, maker-scaffold00673-snap-gene-0.34, maker-scaffold00725-snap-gene-0.48, maker-scaffold00730-snap-gene-0.37,
maker-scaffold00780-snap-gene-0.44, maker-scaffold00796-augustus-gene-0.43, maker-scaffold00851-augustus-gene-0.46, maker-scaffold00856-augustus-gene-0.33, maker-scaffold00862-augustus-gene-0.49, maker-scaffold00890-snap-gene-0.39, maker-scaffold00934-augustus-gene-0.31, maker-scaffold00983-augustus-gene-0.41, maker-scaffold01007-augustus-gene-0.36, maker-scaffold01025-augustus-gene-0.33, maker-scaffold01035-augustus-gene-0.32, maker-scaffold01048-snap-gene-0.31, maker-scaffold01118-snap-gene-0.41, maker-scaffold01154-augustus-gene-0.37, maker-scaffold01164-augustus-gene-0.31, maker-scaffold01268-augustus-gene-0.30, maker-scaffold01310-snap-gene-0.18, maker-scaffold01364-snap-gene-0.46, maker-scaffold01419-snap-gene-0.32, maker-scaffold01421-snap-gene-0.33, maker-scaffold01514-augustus-gene-0.23, maker-scaffold01610-augustus-gene-0.40, maker-scaffold01617-snap-gene-0.23, maker-scaffold01622-augustus-gene-0.28, maker-scaffold01637-snap-gene-0.38,
maker-scaffold01664-snap-gene-0.37, maker-scaffold01712-snap-gene-0.22, maker-scaffold01718-snap-gene-0.38, maker-scaffold01740-snap-gene-0.26, maker-scaffold01767-snap-gene-0.30, maker-scaffold01787-augustus-gene-0.20, maker-scaffold01905-augustus-gene-0.22, maker-scaffold02013-snap-gene-0.18, maker-scaffold02041-augustus-gene-0.35, maker-scaffold02110-snap-gene-0.30, maker-scaffold02143-snap-gene-0.30, maker-scaffold02152-augustus-gene-0.14, maker-scaffold02154-augustus-gene-0.20, maker-scaffold02222-augustus-gene-0.13, maker-scaffold02259-snap-gene-0.21, maker-scaffold02381-snap-gene-0.27, maker-scaffold02433-augustus-gene-0.7, maker-scaffold02435-snap-gene-0.21, maker-scaffold02456-snap-gene-0.21, maker-scaffold02494-augustus-gene-0.17, maker-scaffold02510-snap-gene-0.24, maker-scaffold02554-snap-gene-0.30, maker-scaffold02560-augustus-gene-0.20, maker-scaffold02768-snap-gene-0.27, maker-scaffold02793-snap-gene-0.21,
maker-scaffold02802-augustus-gene-0.18, maker-scaffold02824-augustus-gene-0.21, maker-scaffold02844-augustus-gene-0.18, maker-scaffold02845-snap-gene-0.33, maker-scaffold02994-augustus-gene-0.10, maker-scaffold03160-augustus-gene-0.21, maker-scaffold03256-augustus-gene-0.24, maker-scaffold03262-augustus-gene-0.24, maker-scaffold03269-augustus-gene-0.15, maker-scaffold03368-snap-gene-0.20, maker-scaffold03393-snap-gene-0.24, maker-scaffold03432-snap-gene-0.32, maker-scaffold03470-snap-gene-0.22, maker-scaffold03743-augustus-gene-0.14, maker-scaffold03746-snap-gene-0.17, maker-scaffold03781-augustus-gene-0.19, maker-scaffold03904-snap-gene-0.23, maker-scaffold03986-snap-gene-0.12, maker-scaffold04078-augustus-gene-0.16, maker-scaffold04183-augustus-gene-0.20, maker-scaffold04215-snap-gene-0.18, maker-scaffold04246-snap-gene-0.16, maker-scaffold04364-augustus-gene-0.23, maker-scaffold04375-snap-gene-0.19, maker-scaffold04656-snap-gene-0.22,
maker-scaffold04764-snap-gene-0.15, maker-scaffold04770-augustus-gene-0.22, maker-scaffold04797-snap-gene-0.18, maker-scaffold04816-augustus-gene-0.21, maker-scaffold04902-snap-gene-0.16, maker-scaffold04908-snap-gene-0.19, maker-scaffold04909-augustus-gene-0.27, maker-scaffold04958-snap-gene-0.25, maker-scaffold05135-augustus-gene-0.5, maker-scaffold05313-augustus-gene-0.14, maker-scaffold05337-augustus-gene-0.13, maker-scaffold05361-augustus-gene-0.16, maker-scaffold05361-augustus-gene-0.17, maker-scaffold05420-augustus-gene-0.11, maker-scaffold05429-augustus-gene-0.6, maker-scaffold05431-augustus-gene-0.15, maker-scaffold05506-augustus-gene-0.8, maker-scaffold05545-augustus-gene-0.14, maker-scaffold05630-augustus-gene-0.11, maker-scaffold05659-snap-gene-0.19, maker-scaffold05742-augustus-gene-0.8, maker-scaffold05778-augustus-gene-0.13, maker-scaffold05793-snap-gene-0.14, maker-scaffold05875-snap-gene-0.21, maker-scaffold05988-snap-gene-0.12,
maker-scaffold06008-snap-gene-0.20, maker-scaffold06178-augustus-gene-0.12, maker-scaffold06220-snap-gene-0.4, maker-scaffold06250-snap-gene-0.12, maker-scaffold06427-augustus-gene-0.16, maker-scaffold06934-augustus-gene-0.11, maker-scaffold07159-snap-gene-0.15, maker-scaffold07217-augustus-gene-0.12, maker-scaffold07239-augustus-gene-0.8, maker-scaffold07251-augustus-gene-0.9, maker-scaffold07548-augustus-gene-0.11, maker-scaffold07734-snap-gene-0.10, maker-scaffold07837-augustus-gene-0.14, maker-scaffold08000-snap-gene-0.14, maker-scaffold08022-snap-gene-0.10, maker-scaffold08043-augustus-gene-0.8, maker-scaffold08092-snap-gene-0.18, maker-scaffold08314-augustus-gene-0.11, maker-scaffold08424-augustus-gene-0.12, maker-scaffold08431-augustus-gene-0.10, maker-scaffold08564-augustus-gene-0.13, maker-scaffold08587-augustus-gene-0.10, maker-scaffold08608-snap-gene-0.18, maker-scaffold08614-snap-gene-0.3, maker-scaffold08734-augustus-gene-0.10,
maker-scaffold08788-augustus-gene-0.4, maker-scaffold08792-augustus-gene-0.2, maker-scaffold08943-snap-gene-0.15, maker-scaffold09031-augustus-gene-0.10, maker-scaffold09066-snap-gene-0.12, maker-scaffold09181-snap-gene-0.16, maker-scaffold09209-snap-gene-0.22, maker-scaffold09233-augustus-gene-0.11, maker-scaffold09475-augustus-gene-0.8, maker-scaffold09948-augustus-gene-0.8, maker-scaffold10038-snap-gene-0.13, maker-scaffold10181-snap-gene-0.12, maker-scaffold10181-snap-gene-0.13, maker-scaffold10336-augustus-gene-0.13, maker-scaffold10569-augustus-gene-0.6, maker-scaffold10733-snap-gene-0.4, maker-scaffold10813-snap-gene-0.11, maker-scaffold11014-snap-gene-0.12, maker-scaffold11236-snap-gene-0.11, maker-scaffold11334-snap-gene-0.7, maker-scaffold11583-augustus-gene-0.6, maker-scaffold11718-snap-gene-0.7, maker-scaffold11746-augustus-gene-0.6, maker-scaffold11840-augustus-gene-0.8, maker-scaffold11889-snap-gene-0.13,
maker-scaffold12257-snap-gene-0.6, maker-scaffold12275-snap-gene-0.6, maker-scaffold12548-augustus-gene-0.4, maker-scaffold12718-augustus-gene-0.5, maker-scaffold12804-snap-gene-0.9, maker-scaffold12952-snap-gene-0.5, maker-scaffold13113-augustus-gene-0.7, maker-scaffold13315-augustus-gene-0.7, maker-scaffold13724-snap-gene-0.4, maker-scaffold13746-augustus-gene-0.6, maker-scaffold14056-snap-gene-0.4, maker-scaffold14458-snap-gene-0.10, maker-scaffold14875-augustus-gene-0.7, maker-scaffold15045-augustus-gene-0.2, maker-scaffold15087-augustus-gene-0.7, maker-scaffold15284-augustus-gene-0.6, maker-scaffold15432-snap-gene-0.6, maker-scaffold15435-snap-gene-0.4, maker-scaffold15516-augustus-gene-0.5, maker-scaffold15933-augustus-gene-0.9, maker-scaffold16150-snap-gene-0.4, maker-scaffold16156-augustus-gene-0.6, maker-scaffold16972-augustus-gene-0.2, maker-scaffold17229-snap-gene-0.6, maker-scaffold17841-snap-gene-0.8,
maker-scaffold17870-augustus-gene-0.2, maker-scaffold18094-augustus-gene-0.5, maker-scaffold18317-snap-gene-0.5, maker-scaffold18343-snap-gene-0.1, maker-scaffold21231-augustus-gene-0.4, maker-scaffold21568-snap-gene-0.3, maker-scaffold21770-snap-gene-0.3, maker-scaffold21893-augustus-gene-0.5, maker-scaffold22083-augustus-gene-0.4, maker-scaffold22449-snap-gene-0.4, maker-scaffold23242-snap-gene-0.4, maker-scaffold25240-snap-gene-0.3, maker-scaffold27594-snap-gene-0.4, maker-scaffold29273-snap-gene-0.6, maker-scaffold29822-snap-gene-0.1, maker-scaffold30656-augustus-gene-0.2, maker-scaffold30746-snap-gene-0.3, maker-scaffold30943-snap-gene-0.2, maker-scaffold31384-snap-gene-0.2, maker-scaffold33442-augustus-gene-0.2, maker-scaffold34514-snap-gene-0.0, snap_masked-scaffold00168-abinit-gene-0.35, snap_masked-scaffold00337-abinit-gene-1.5, snap_masked-scaffold00578-abinit-gene-0.23, snap_masked-scaffold00636-abinit-gene-0.30,
snap_masked-scaffold00856-abinit-gene-0.16, snap_masked-scaffold00895-abinit-gene-0.19, snap_masked-scaffold00905-abinit-gene-0.40, snap_masked-scaffold00922-abinit-gene-0.24, snap_masked-scaffold01046-abinit-gene-0.9, snap_masked-scaffold01200-abinit-gene-0.15, snap_masked-scaffold01602-abinit-gene-0.13, snap_masked-scaffold01649-abinit-gene-0.18, snap_masked-scaffold01806-abinit-gene-0.23, snap_masked-scaffold02129-abinit-gene-0.9, snap_masked-scaffold02296-abinit-gene-0.13, snap_masked-scaffold02603-abinit-gene-0.14, snap_masked-scaffold02741-abinit-gene-0.20, snap_masked-scaffold03136-abinit-gene-0.9, snap_masked-scaffold03479-abinit-gene-0.11, snap_masked-scaffold03640-abinit-gene-0.15, snap_masked-scaffold03982-abinit-gene-0.14, snap_masked-scaffold04168-abinit-gene-0.18, snap_masked-scaffold04523-abinit-gene-0.12, snap_masked-scaffold04984-abinit-gene-0.6, snap_masked-scaffold05416-abinit-gene-0.12, snap_masked-scaffold05985-abinit-gene-0.12, snap_masked-scaffold06047-abinit-gene-0.8, snap_masked-scaffold06866-abinit-gene-0.10, snap_masked-scaffold07658-abinit-gene-0.9,
snap_masked-scaffold07786-abinit-gene-0.8, snap_masked-scaffold08013-abinit-gene-0.9, snap_masked-scaffold08247-abinit-gene-0.7, snap_masked-scaffold08485-abinit-gene-0.19, snap_masked-scaffold08561-abinit-gene-0.6, snap_masked-scaffold09189-abinit-gene-0.11, snap_masked-scaffold09712-abinit-gene-0.4, snap_masked-scaffold10817-abinit-gene-0.2, snap_masked-scaffold11139-abinit-gene-0.3, snap_masked-scaffold11344-abinit-gene-0.2, snap_masked-scaffold12650-abinit-gene-0.3, snap_masked-scaffold12694-abinit-gene-0.6, snap_masked-scaffold13664-abinit-gene-0.8, snap_masked-scaffold14370-abinit-gene-0.4, snap_masked-scaffold20758-abinit-gene-0.4, snap_masked-scaffold24386-abinit-gene-0.2, snap_masked-scaffold25142-abinit-gene-0.3, snap_masked-scaffold29490-abinit-gene-0.1, snap_masked-scaffold32406-abinit-gene-0.2

Regulon: maker-scaffold04781-augustus-gene-0.9 targets
